# Solute transport > carrier-mediated transport > MFS superfamily > SP family > hexose transporter (VGT)

Organism: Dioscorea dumetorum
Source: MapMan bin assignment (PLAZA 5.0)

Genes assigned to this bin (3):
- DDU743G0107
- DDU659G0022
- DDU613G0162

Identifier: 24.2.2.1.2
Parent bin: Solute transport > carrier-mediated transport > MFS superfamily > SP family
